Organism: Lupinus albus
Source: MapMan bin assignment (PLAZA 5.0)

Component RAD3/XPD (1):
Lalb_Chr01g0009611

Component SSL1 (2):
Lalb_Chr14g0365721, Lalb_Chr22g0357551

Component SSL2/XPB (2):
Lalb_Chr16g0390181, Lalb_Chr05g0224631

Component TFB1 (2):
Lalb_Chr06g0169751, Lalb_Chr06g0169761

Component TFB2 (1):
Lalb_Chr16g0383691

Component TFB4 (1):
Lalb_Chr23g0270981

Component TFB5 (2):
Lalb_Chr18g0049811 Lalb_Chr05g0222151

MapMan bin: RNA biosynthesis > RNA polymerase II-dependent transcription > transcription initiation > TFIIh basal transcription factor complex > core module
Identifier: 15.3.3.5.1
Parent bin: RNA biosynthesis > RNA polymerase II-dependent transcription > transcription initiation > TFIIh basal transcription factor complex
Child terms with annotated genes: RNA biosynthesis > RNA polymerase II-dependent transcription > transcription initiation > TFIIh basal transcription factor complex > core module > component RAD3/XPD (1); RNA biosynthesis > RNA polymerase II-dependent transcription > transcription initiation > TFIIh basal transcription factor complex > core module > component SSL1 (2); RNA biosynthesis > RNA polymerase II-dependent transcription > transcription initiation > TFIIh basal transcription factor complex > core module > component SSL2/XPB (2); RNA biosynthesis > RNA polymerase II-dependent transcription > transcription initiation > TFIIh basal transcription factor complex > core module > component TFB1 (2); RNA biosynthesis > RNA polymerase II-dependent transcription > transcription initiation > TFIIh basal transcription factor complex > core module > component TFB2 (1); RNA biosynthesis > RNA polymerase II-dependent transcription > transcription initiation > TFIIh basal transcription factor complex > core module > component TFB4 (1); RNA biosynthesis > RNA polymerase II-dependent transcription > transcription initiation > TFIIh basal transcription factor complex > core module > component TFB5 (2)
